Organism: Campylobacter iguaniorum. Proteins placed by automatic annotation (unreviewed entries).

Sub-pathway: 7,8-diaminononanoate from 8-amino-7-oxononanoate (SAM route)
Step 1 of 1: adenosylmethionine--8-amino-7-oxononanoate transaminase (EC 2.6.1.62). Genes: bioA (CIG1485E_0655, A0A076F934)
  (8S)-8-amino-7-oxononanoate + S-adenosyl-L-methionine = S-adenosyl-4-methylsulfanyl-2-oxobutanoate + (7R,8S)-7,8-diammoniononanoate [RHEA:16861]

Sub-pathway: biotin from 7,8-diaminononanoate
Step 1 of 2: dethiobiotin synthase (EC 6.3.3.3). Genes: bioD (CIG1485E_0493, A0A076F9K7)
  (7R,8S)-7,8-diammoniononanoate + CO2 + ATP = (4R,5S)-dethiobiotin + ADP + phosphate + 3 H(+) [RHEA:15805]
Step 2 of 2: biotin synthase (EC 2.8.1.6). Genes: bioB (CIG1485E_0190, A0A076F997)
  (4R,5S)-dethiobiotin + (sulfur carrier)-SH + 2 reduced [2Fe-2S]-[ferredoxin] + 2 S-adenosyl-L-methionine = (sulfur carrier)-H + biotin + 2 5'-deoxyadenosine + 2 L-methionine + 2 oxidized [2Fe-2S]-[ferredoxin] [RHEA:22060]

Pathway: biotin biosynthesis (cofactor biosynthesis) in Campylobacter iguaniorum.
